L-serine biosynthesis in Amycolatopsis balhimycina DSM 5908

Class: Amino-acid biosynthesis. Proteins placed by automatic annotation (unreviewed entries).

Sub-pathway: L-serine from 3-phospho-D-glycerate
Step 1 of 3: phosphoglycerate dehydrogenase (EC 1.1.1.95); 2-oxoglutarate reductase (EC 1.1.1.399). Genes: DMA12_25680 (A0A428WCU5)
  (2R)-3-phosphoglycerate + NAD(+) = 3-phosphooxypyruvate + NADH + H(+) [RHEA:12641]
  (R)-2-hydroxyglutarate + NAD(+) = 2-oxoglutarate + NADH + H(+) [RHEA:49612]
Step 2 of 3: phosphoserine transaminase (EC 2.6.1.52). Genes: serC (DMA12_20245, A0A428WIR5)
  O-phospho-L-serine + 2-oxoglutarate = 3-phosphooxypyruvate + L-glutamate [RHEA:14329]
  4-(phosphooxy)-L-threonine + 2-oxoglutarate = (R)-3-hydroxy-2-oxo-4-phosphooxybutanoate + L-glutamate [RHEA:16573]
Step 3 of 3: phosphoserine phosphatase (EC 3.1.3.3). Genes: serB (DMA12_38795, A0A428W1F7)
  O-phospho-D-serine + H2O = D-serine + phosphate [RHEA:24873]
  O-phospho-L-serine + H2O = L-serine + phosphate [RHEA:21208]
